7,8-dihydroneopterin triphosphate biosynthesis in Paraprevotella clara YIT 11840

Class: Cofactor biosynthesis. Proteins placed by automatic annotation (unreviewed entries).

Sub-pathway: 7,8-dihydroneopterin triphosphate from GTP
Step 1 of 1: GTP cyclohydrolase I (EC 3.5.4.16). Genes: folE (HMPREF9441_00620, G5SMP4)
  GTP + H2O = 7,8-dihydroneopterin 3'-triphosphate + formate + H(+) [RHEA:17473]
